Lipopolysaccharide biosynthesis in Paracoccus haematequi

Class: Bacterial outer membrane biogenesis. Proteins placed by automatic annotation (unreviewed entries).

Member: 3-deoxy-8-phosphooctulonate synthase (EC 2.5.1.55). Genes: kdsA (PARHAE_03050, A0A3S4DDA6)
  D-arabinose 5-phosphate + phosphoenolpyruvate + H2O = 3-deoxy-alpha-D-manno-2-octulosonate-8-phosphate + phosphate [RHEA:14053]
